Organism: Mus musculus (translated from human by orthology)

Regulation collected from pathway and interaction resources:
- Creb1 (Cyclic AMP-responsive element-binding protein 1) induces transcription of [this gene product] [ExTRI, NTNU.Curated; PMID 23182882]
- Egr1 (Early growth response protein 1) induces transcription of [this gene product] [ExTRI, NTNU.Curated; PMID 22239089]
- Binding partners, no direction known: Flot1 [HPRD, SPIKE; PMID 15120622, 16189514]; Gnai1 [HPRD, SPIKE; PMID 12860983, 16189514]; Gnai2 [HPRD, SPIKE; PMID 12860983, 16189514]; Gnao1 [HPRD, SPIKE; PMID 12860983, 16189514]; Iho1 [HuRI, IntAct; PMID 25416956, 32296183]; Tdo2 [HuRI, IntAct; PMID 25416956, 32296183]; Vac14 [HuRI, IntAct; PMID 25416956, 32296183]

Target: Ngb
Identifier: Q9ER97
Protein name: Neuroglobin